MapMan bin: Vesicle trafficking > post-Golgi trafficking > clathrin coated vesicle (CCV) machinery > AP-3 cargo adaptor complex > medium subunit mu (AP3M)
Species: Brassica rapa
Database: MapMan bin assignment (PLAZA 5.0)
Identifier: 22.3.1.4.3
Parent bin: Vesicle trafficking > post-Golgi trafficking > clathrin coated vesicle (CCV) machinery > AP-3 cargo adaptor complex

Genes assigned to this bin (1):
- BraA09t37519Z
